Selenocysteinyl-tRNA(Sec) biosynthesis in Paeniglutamicibacter gangotriensis Lz1y

Class: Aminoacyl-tRNA biosynthesis. Proteins placed by automatic annotation (unreviewed entries).

Sub-pathway: L-seryl-tRNA(Sec) from L-serine and tRNA(Sec)
Step 1 of 1: serine--tRNA ligase (EC 6.1.1.11). Genes: serS (ADIAG_00023, M7NNA4)
  tRNA(Sec) + L-serine + ATP = L-seryl-tRNA(Sec) + AMP + diphosphate + H(+) [RHEA:42580]
  tRNA(Ser) + L-serine + ATP = L-seryl-tRNA(Ser) + AMP + diphosphate + H(+) [RHEA:12292]
